EMBL GEMs Aquimarina muelleri DSM 19832: Lysine biosynthesis
Organism: Aquimarina muelleri DSM 19832
4 reactions and 3 genes.
The model file names no subsystems; reactions are grouped by the subsystem or pathway that their identifiers have in BiGG, VMH, KEGG or MetaCyc, so a group may be only a fragment of its pathway.

1. Dihydrodipicolinate reductase (NADH) reversible (DHDPRx_r), EC 1.3.1.26
   2,3-Dihydrodipicolinate + H+ + Nicotinamide adenine dinucleotide - reduced ⇌ Nicotinamide adenine dinucleotide + 2,3,4,5-Tetrahydrodipicolinate  (cytosol)
   Genes: WP_027412404.1

2. L-2,3,4,5-tetrahydrodipicolinate N2-acetyltransferase (THPAT), EC 2.3.1.89
   Acetyl-CoA + H2O + 2,3,4,5-Tetrahydrodipicolinate → Coenzyme A + N-Acetyl-L-2-amino-6-oxopimelate  (cytosol)
   Genes: WP_027411308.1

3. E N-acetyl-L,L-diaminopimelate aminotransferase (ADAPAT), EC 2.6.1.-
   L-Glutamate + N-Acetyl-L-2-amino-6-oxopimelate ⇌ 2-Oxoglutarate + N6-Acetyl-LL-2,6-diaminoheptanedioate  (cytosol)
   Genes: WP_027411248.1

4. N-acetyl-L,L-diaminopimelate deacetylase (DAPDA), EC 3.5.1.47
   H2O + N6-Acetyl-LL-2,6-diaminoheptanedioate ⇌ LL-2,6-Diaminoheptanedioate + Acetate  (cytosol)

Genes: WP_027411248.1, WP_027412404.1, WP_027411308.1